RNA degradation - Pantoea stewartii subsp. stewartii
KEGG pathway pstw03018
Organism: Pantoea stewartii subsp. stewartii (Prokaryotes > Bacteria > Enterobacteria > Pantoea)
Projected from a reference pathway through KEGG orthologs, so not all of it need apply to this organism.
Class: Genetic Information Processing > Folding, sorting and degradation

Genes
  DSJ_04920: RNA pyrophosphohydrolase [K08311; EC 3.6.1.-]
  DSJ_10625: ribonuclease E [K08300; EC 3.1.26.12]
  DSJ_22215: ATP-dependent RNA helicase RhlB [K03732; EC 5.6.2.7]
  DSJ_05135: phosphopyruvate hydratase [K01689; EC 4.2.1.11]
  DSJ_04090: polyribonucleotide nucleotidyltransferase [K00962; EC 2.7.7.8]
  DSJ_08635: ATP-dependent RNA helicase RhlE [K11927; EC 5.6.2.7]
  DSJ_21575: ribonuclease R [K12573; EC 3.1.13.1]
  DSJ_04100: DEAD/DEAH family ATP-dependent RNA helicase [K05592; EC 5.6.2.7]
  DSJ_22015: ATP-dependent DNA helicase RecQ [K03654; EC 5.6.2.4]
  DSJ_22205: transcription termination factor Rho [K03628]
  DSJ_02625: 6-phosphofructokinase [K00850; EC 2.7.1.11]
  DSJ_05995: molecular chaperone DnaK [K04043]
  DSJ_03795: chaperonin GroL [K04077; EC 5.6.1.7]
  DSJ_21610: RNA chaperone Hfq [K03666]
  DSJ_07825: RNA degradosome polyphosphate kinase [K00937; EC 2.7.4.1]
  DSJ_08645: polyphosphate kinase 2 [K22468; EC 2.7.4.34]
  DSJ_06520: polynucleotide adenylyltransferase [K00970; EC 2.7.7.19]
